# Propanoate metabolism - Treponema peruense
KEGG pathway tper00640
Organism: Treponema peruense (Prokaryotes > Bacteria > Spirochaetota > Treponema)
Genes are placed on KEGG's reference pathway by orthology. The organism may not use every step.
Class: Metabolism > Carbohydrate metabolism

Reactions
- Oxaloacetate + Propanoyl-CoA <=> 2-Methylcitrate. 2-Methylcitrate + CoA <=> Propanoyl-CoA + Oxaloacetate + H2O (R00931, EC 2.3.3.5). Catalysed by 2-methylcitrate synthase: IWA51_03865.
- (Z)-But-2-ene-1,2,3-tricarboxylate <=> (2S,3R)-3-Hydroxybutane-1,2,3-tricarboxylate. (2S,3R)-3-Hydroxybutane-1,2,3-tricarboxylate <=> (Z)-But-2-ene-1,2,3-tricarboxylate + H2O (R04425, EC 4.2.1.99). Catalysed by aconitate hydratase A / 2-methylisocitrate dehydratase: IWA51_05540.
- Propanoyl-CoA <=> Propionyladenylate. Propionyladenylate + CoA <=> AMP + Propanoyl-CoA (R00926, EC 6.2.1.1). Catalysed by acetyl-CoA synthetase: IWA51_10135.
- Propionyladenylate <=> Propanoate. ATP + Propanoate <=> Diphosphate + Propionyladenylate (R01354, EC 6.2.1.1). Catalysed by acetyl-CoA synthetase: IWA51_10135.
- Propanoyl phosphate <=> Propanoyl-CoA. Propanoyl-CoA + Orthophosphate <=> Propanoyl phosphate + CoA (R00921, EC 2.3.1.8). Catalysed by phosphate acetyltransferase: pta (IWA51_08830).
- 2-Oxobutanoate <=> Propanoyl-CoA. 2-Oxobutanoate + CoA <=> Propanoyl-CoA + Formate (R06987, EC 2.3.1.54). Catalysed by formate C-acetyltransferase: pflB (IWA51_09100).
- Propanoate <=> Propanoyl phosphate. ATP + Propanoate <=> ADP + Propanoyl phosphate (R01353, EC 2.7.2.1). Catalysed by acetate kinase: IWA51_02865.
- 2-Hydroxybutanoic acid <=> 2-Oxobutanoate. 2-Hydroxybutanoic acid + NAD+ <=> 2-Oxobutanoate + NADH + H+ (R01000, EC 1.1.1.27). Catalysed by L-lactate dehydrogenase: IWA51_01095, IWA51_04965.
- (S)-Lactaldehyde <=> Methylglyoxal. (S)-Lactaldehyde + NADP+ <=> Methylglyoxal + NADPH + H+ (R02260, EC 1.1.1.283). Catalysed by methylglyoxal/glyoxal reductase: IWA51_05970.

Compounds on the reference map, across all species
Acetyl-CoA; Oxaloacetate; Succinate; Thiamin diphosphate; Malonyl-CoA; Succinyl-CoA; beta-Alanine; Propanoyl-CoA; 2-Oxobutanoate; Glycerone phosphate; Propanoate; (S)-Lactate; 3-Oxopropanoate; (S)-Lactaldehyde; Propanal; Acrylic acid; Methylglyoxal; Propane-1,2-diol; (S)-Methylmalonyl-CoA; Propynoate; Lactoyl-CoA; Propenoyl-CoA; 3-Hydroxypropanoate; (R)-Methylmalonyl-CoA; Methylmalonate; 2-Methylcitrate; beta-Alanyl-CoA; Propanoyl phosphate; (Z)-But-2-ene-1,2,3-tricarboxylate; (2S,3R)-3-Hydroxybutane-1,2,3-tricarboxylate; Hydroxyacetone; 3-Hydroxypropionyl-CoA; Propane-1-ol; Propionyladenylate; 2-Hydroxybutanoic acid; 3-Oxopropionyl-CoA; (S)-Methylmalonate semialdehyde; Enzyme N6-(lipoyl)lysine; Enzyme N6-(dihydrolipoyl)lysine; 2-(alpha-Hydroxypropyl)thiamine diphosphate; Enzyme N6-(S-propyldihydrolipoyl)lysine; 2-Methyl-trans-aconitate

Related pathways
- Glycolysis / Gluconeogenesis; Citrate cycle (TCA cycle); Glycine, serine and threonine metabolism; Cysteine and methionine metabolism; Valine, leucine and isoleucine degradation; Pyruvate metabolism; C5-Branched dibasic acid metabolism; Pantothenate and CoA biosynthesis
